Glycine biosynthesis in Lactonifactor longoviformis DSM 17459

Class: Amino-acid biosynthesis. Proteins placed by automatic annotation (unreviewed entries).

Sub-pathway: glycine from L-serine
Step 1 of 1: glycine hydroxymethyltransferase (EC 2.1.2.1). Genes: glyA (SAMN02745158_04236, A0A1M5CQ49)
  (6R)-5,10-methylene-5,6,7,8-tetrahydrofolate + glycine + H2O = (6S)-5,6,7,8-tetrahydrofolate + L-serine [RHEA:15481]
